XMP biosynthesis via de novo pathway in Paludibacterium purpuratum

Class: Purine metabolism. Proteins placed by automatic annotation (unreviewed entries).

Sub-pathway: XMP from IMP
Step 1 of 1: IMP dehydrogenase (EC 1.1.1.205). Genes: guaB (DFP86_109134, A0A4V6PZ78)
  IMP + NAD(+) + H2O = XMP + NADH + H(+) [RHEA:11708]
